Organism: Punica granatum
Source: MapMan bin assignment (PLAZA 5.0)

UDP-N-acetylmuramic acid formation (2):
PGR004G0240, PGR083G2613

UDP-N-acetylmuramic acid pentapeptide formation (3):
PGR142G3837, PGR004G0530, PGR031G2745

GlcNAc:UDP-N-acetylmuramic acid pentapeptide-PP-undecaprenol formation (2):
PGR044G0638, PGR083G2192

Cross-linking (1):
PGR042G3956

MapMan bin: Cell cycle organisation > organelle division > plastid division > peptidoglycan system
Identifier: 13.6.1.8
Parent bin: Cell cycle organisation > organelle division > plastid division
Child terms with annotated genes: Cell cycle organisation > organelle division > plastid division > peptidoglycan system > UDP-N-acetylmuramic acid formation (2); Cell cycle organisation > organelle division > plastid division > peptidoglycan system > UDP-N-acetylmuramic acid pentapeptide formation (3); Cell cycle organisation > organelle division > plastid division > peptidoglycan system > GlcNAc:UDP-N-acetylmuramic acid pentapeptide-PP-undecaprenol formation (2); Cell cycle organisation > organelle division > plastid division > peptidoglycan system > peptidoglycan cross-linking (1)
